KBase model GCF_000238995.1: Benzoate degradation
Organism: Mycoplasma haemocanis str. Illinois
4 reactions.
The model file names no subsystems; reactions are grouped by the subsystem or pathway that their identifiers have in BiGG, VMH, KEGG or MetaCyc, so a group may be only a fragment of its pathway.

1. Protocatechuate:oxygen 4,5-oxidoreductase (decyclizing) (rxn01193_c0), EC 1.13.11.8
   H+ + 4-Carboxy-2-hydroxymuconate semialdehyde -> O2 + Protocatechuate  (cytosol)

2. 4-hydroxybenzoate,NADPH:oxygen oxidoreductase (3-hydroxylating) (rxn00962_c0), EC 1.14.13.2, 1.14.13.33
   H2O + NADP + Protocatechuate -> NADPH + O2 + H+ + 4-Hydroxybenzoate  (cytosol)

3. 3,4-dihydroxybenzoate carboxy-lyase (catechol-forming) (rxn00593_c0), EC 4.1.1.63
   H+ + Protocatechuate -> CO2 + Catechol  (cytosol)

4. 4-hydroxy-4-methyl-2-oxoglutarate pyruvate-lyase (pyruvate-forming) (rxn00004_c0), EC 4.1.3.17
   2 Pyruvate -> Parapyruvate  (cytosol)